Glycolysis in Oxalobacter paraformigenes

Class: Carbohydrate degradation. Proteins placed by automatic annotation (unreviewed entries).

Sub-pathway: D-glyceraldehyde 3-phosphate and glycerone phosphate from D-glucose
Step 2 of 4: glucose-6-phosphate isomerase (EC 5.3.1.9). Genes: pgi (OFAG_00057, C3X6Z1)
  alpha-D-glucose 6-phosphate = beta-D-fructose 6-phosphate [RHEA:11816]
Step 3 of 4: diphosphate--fructose-6-phosphate 1-phosphotransferase (EC 2.7.1.90). Genes: pfp (OFAG_02035, C3X6P6)
  beta-D-fructose 6-phosphate + diphosphate = beta-D-fructose 1,6-bisphosphate + phosphate + H(+) [RHEA:13613]
Step 4 of 4: fructose-bisphosphate aldolase (EC 4.1.2.13). Genes: OFAG_00239 (C3X1K0)
  beta-D-fructose 1,6-bisphosphate = D-glyceraldehyde 3-phosphate + dihydroxyacetone phosphate [RHEA:14729]

Sub-pathway: D-glyceraldehyde 3-phosphate from glycerone phosphate
Step 1 of 1: triose-phosphate isomerase (EC 5.3.1.1). Genes: tpiA (OFAG_01359, C3X4S0)
  D-glyceraldehyde 3-phosphate = dihydroxyacetone phosphate [RHEA:18585]

Sub-pathway: pyruvate from D-glyceraldehyde 3-phosphate
Step 2 of 5: phosphoglycerate kinase (EC 2.7.2.3). Genes: pgk (OFAG_00238, C3X1J9)
  (2R)-3-phosphoglycerate + ATP = (2R)-3-phospho-glyceroyl phosphate + ADP [RHEA:14801]
Step 3 of 5: phosphoglycerate mutase (2,3-diphosphoglycerate-dependent) (EC 5.4.2.11); phosphoglycerate mutase (2,3-diphosphoglycerate-independent) (EC 5.4.2.12). Genes: gpmA (OFAG_01645, C3X5K6)
  (2R)-2-phosphoglycerate = (2R)-3-phosphoglycerate [RHEA:15901]
Step 4 of 5: phosphopyruvate hydratase (EC 4.2.1.11). Genes: eno (OFAG_00630, C3X2P1)
  (2R)-2-phosphoglycerate = phosphoenolpyruvate + H2O [RHEA:10164]
Step 5 of 5: pyruvate kinase (EC 2.7.1.40). Genes: OFAG_01695 (C3X5Q6)
  pyruvate + ATP = phosphoenolpyruvate + ADP + H(+) [RHEA:18157]
